Fatty acid activation in Marivita hallyeonensis DSM 29431
Subsystem of EMBL GEMs Marivita hallyeonensis DSM 29431, a genome-scale metabolic model of Marivita hallyeonensis DSM 29431. It holds 3 reactions and 4 genes.
The model file names no subsystems; reactions are grouped by the subsystem or pathway that their identifiers have in BiGG, VMH, KEGG or MetaCyc, so a group may be only a fragment of its pathway.

1. Fatty acid  CoA ligase  hexadecanoate (FACOAL160), EC 6.2.1.3
   ATP + CoA + Hexadecanoate (n-C16:0) => AMP + Palmitoyl-CoA (n-C16:0CoA) + Diphosphate  (cytosol)
   Genes: WP_072775844.1 or WP_072776274.1 or WP_072779264.1 or WP_072780092.1

2. Fatty acid  CoA ligase  hexadecenoate (FACOAL161)
   ATP + CoA + Hexadecenoate (n-C16:1) => AMP + Hexadecenoyl-CoA (n-C16:1CoA) + Diphosphate  (cytosol)
   Genes: WP_072776274.1 or WP_072779264.1

3. Fatty acid  CoA ligase  octadecenoate (FACOAL181)
   ATP + CoA + Octadecenoate (n-C18:1) => AMP + Octadecenoyl-CoA (n-C18:1CoA) + Diphosphate  (cytosol)
   Genes: WP_072776274.1 or WP_072779264.1